Abacavir ADME

Organism: Mus musculus
Source: Reactome R-MMU-2161522

Inferred computationally, by protein orthology, from the curated human pathway; names of forms and residue numbers follow that pathway's proteins.

Evidence (PubMed): 18479171

Parent pathway: Drug ADME
Child pathways:
- Abacavir transmembrane transport
- Abacavir metabolism

Participating genes (sub-pathways included) (6): Adh1, Mapda, Nt5c2, Slc22a1, Slc22a2, Slc22a3